Resp18
Organism: Mus musculus (translated from human by orthology)
Evidence: text mining, prediction, high-throughput screens or automatic expansion of pathway diagrams; not curated as such by hand
Identifier: P47939
Protein name: Regulated endocrine-specific protein 18

Text-mined or predicted regulation:
Transcription factors without a cited paper, each regulates transcription of Resp18: Ctcf, Hnf4a [PAZAR, DoRothEA confidence D]